One carbon pool by folate - Symbiobacterium thermophilum
KEGG pathway sth00670
Organism: Symbiobacterium thermophilum (Prokaryotes > Bacteria > Clostridia > Symbiobacterium)
The steps and any description are KEGG's general ones. This genome's genes are matched to them by orthology.
Class: Metabolism > Metabolism of cofactors and vitamins

C1-unit interconversion, prokaryotes (module M00140, complete in this genome)
Step 1: Tetrahydrofolate <=> 5,10-Methylenetetrahydrofolate. 5,10-Methylenetetrahydrofolate + Glycine + H2O <=> Tetrahydrofolate + L-Serine (R00945, EC 2.1.2.1). Catalysed by glycine hydroxymethyltransferase: STH1917.
Step 2: 5,10-Methylenetetrahydrofolate <=> 5,10-Methenyltetrahydrofolate. 5,10-Methylenetetrahydrofolate + NADP+ <=> 5,10-Methenyltetrahydrofolate + NADPH (R01220, EC 1.5.1.5). Catalysed by methylenetetrahydrofolate dehydrogenase (NADP+) / methenyltetrahydrofolate cyclohydrolase: STH1847.
Step 3: 5,10-Methenyltetrahydrofolate <=> 10-Formyltetrahydrofolate. 5,10-Methenyltetrahydrofolate + H2O <=> 10-Formyltetrahydrofolate + H+ (R01655, EC 3.5.4.9). Catalysed by methylenetetrahydrofolate dehydrogenase (NADP+) / methenyltetrahydrofolate cyclohydrolase: STH1847; methenyltetrahydrofolate cyclohydrolase: STH3190.
Step 4: 10-Formyltetrahydrofolate <=> Tetrahydrofolate. Tetrahydrofolate + Formate + ATP <=> ADP + Orthophosphate + 10-Formyltetrahydrofolate (R00943, EC 6.3.4.3). Catalysed by formate--tetrahydrofolate ligase: STH3189.

Methionine degradation (module M00035, partly present)
Step 1: L-Methionine => S-Adenosyl-L-methionine. Orthophosphate + Diphosphate + S-Adenosyl-L-methionine <=> ATP + L-Methionine + H2O (R00177, EC 2.5.1.6). Catalysed by S-adenosylmethionine synthetase: STH118.
Step 2: S-Adenosyl-L-methionine => S-Adenosyl-L-homocysteine. S-Adenosyl-L-methionine + DNA cytosine <=> S-Adenosyl-L-homocysteine + 5-Methylcytosine in DNA (R04858, EC 2.1.1.37). Catalysed by DNA (cytosine-5)-methyltransferase 1: STH1310.
Step 3: S-Adenosyl-L-homocysteine => L-Homocysteine. S-Adenosyl-L-homocysteine + H2O <=> Adenosine + L-Homocysteine (R00192, EC 3.13.2.1). Catalysed by adenosylhomocysteinase: STH1697.
Step 4: L-Serine + L-Homocysteine => L-Cystathionine. Reaction R01290. No gene is listed for this step.

Further reactions
5-Methyltetrahydrofolate <=> Tetrahydrofolate. 5-Methyltetrahydrofolate + L-Homocysteine <=> Tetrahydrofolate + L-Methionine (R00946, EC 2.1.1.13). Catalysed by 5-methyltetrahydrofolate--homocysteine methyltransferase: STH2500.
Tetrahydrofolate <=> 5,10-Methylenetetrahydrofolate. [Protein]-S8-aminomethyldihydrolipoyllysine + Tetrahydrofolate <=> Dihydrolipoylprotein + 5,10-Methylenetetrahydrofolate + Ammonia (R04125, EC 2.1.2.10). Catalysed by glycine cleavage system T protein (aminomethyltransferase): STH1922.
5,10-Methylenetetrahydrofolate <=> Dihydrofolate. dUMP + 5,10-Methylenetetrahydrofolate <=> Dihydrofolate + dTMP (R02101, EC 2.1.1.45). Catalysed by thymidylate synthase: STH3117.
Dihydrofolate <=> Tetrahydrofolate. Tetrahydrofolate + NAD+ <=> Dihydrofolate + NADH + H+ (R00936, EC 1.5.1.3). Catalysed by dihydrofolate reductase: STH3116.
Dihydrofolate <=> Tetrahydrofolate. Tetrahydrofolate + NADP+ <=> Dihydrofolate + NADPH + H+ (R00939, EC 1.5.1.3). Catalysed by dihydrofolate reductase: STH3116.
5,10-Methylenetetrahydrofolate => 5-Methyltetrahydrofolate. 5-Methyltetrahydrofolate + NAD+ <=> 5,10-Methylenetetrahydrofolate + NADH + H+ (R07168, EC 1.5.1.54). Catalysed by methylenetetrahydrofolate reductase (NADH): STH2502.
5,10-Methenyltetrahydrofolate => Folinic acid. Folinic acid <=> 5,10-Methenyltetrahydrofolate + H2O (R02300, EC 2.1.2.10). Catalysed by glycine cleavage system T protein (aminomethyltransferase): STH1922.
Folinic acid => 5,10-Methenyltetrahydrofolate. ATP + Folinic acid + H+ <=> ADP + Orthophosphate + 5,10-Methenyltetrahydrofolate (R02301, EC 6.3.3.2). Catalysed by glutamate formiminotransferase / 5-formyltetrahydrofolate cyclo-ligase: STH3192; 5-formyltetrahydrofolate cyclo-ligase: STH1192, STH2816.
5-Formiminotetrahydrofolate <=> Tetrahydrofolate. 5-Formiminotetrahydrofolate + L-Glutamate <=> Tetrahydrofolate + N-Formimino-L-glutamate (R02287, EC 2.1.2.5). Catalysed by glutamate formiminotransferase / 5-formyltetrahydrofolate cyclo-ligase: STH3192.
5,10-Methenyltetrahydrofolate => Tetrahydrofolate. 5'-Phosphoribosylglycinamide + 5,10-Methenyltetrahydrofolate + H2O <=> 5'-Phosphoribosyl-N-formylglycinamide + Tetrahydrofolate (R04326, EC 2.1.2.2). Catalysed by phosphoribosylglycinamide formyltransferase 1: STH2852.
Folinic acid => Tetrahydrofolate. Folinic acid + L-Glutamate <=> Tetrahydrofolate + N-Formyl-L-glutamate (R03189, EC 2.1.2.5). Catalysed by glutamate formiminotransferase / 5-formyltetrahydrofolate cyclo-ligase: STH3192.
10-Formyltetrahydrofolate <=> Tetrahydrofolate. 10-Formyltetrahydrofolate + 5'-Phosphoribosylglycinamide <=> Tetrahydrofolate + 5'-Phosphoribosyl-N-formylglycinamide (R04325, EC 2.1.2.2). Catalysed by phosphoribosylglycinamide formyltransferase 1: STH2852.
10-Formyltetrahydrofolate <=> Tetrahydrofolate. 10-Formyltetrahydrofolate + 1-(5'-Phosphoribosyl)-5-amino-4-imidazolecarboxamide <=> Tetrahydrofolate + 1-(5'-Phosphoribosyl)-5-formamido-4-imidazolecarboxamide (R04560, EC 2.1.2.3). Catalysed by phosphoribosylaminoimidazolecarboxamide formyltransferase / IMP cyclohydrolase: STH2850.
Folate => Tetrahydrofolate. Tetrahydrofolate + 2 NAD+ <=> Folate + 2 NADH + 2 H+ (R00937, EC 1.5.1.3). Catalysed by dihydrofolate reductase: STH3116.
Folate => Tetrahydrofolate. Tetrahydrofolate + 2 NADP+ <=> Folate + 2 NADPH + 2 H+ (R00940, EC 1.5.1.3). Catalysed by dihydrofolate reductase: STH3116.
Folate <=> Dihydrofolate. Dihydrofolate + NAD+ <=> Folate + NADH + H+ (R02235, EC 1.5.1.3). Catalysed by dihydrofolate reductase: STH3116.
Folate <=> Dihydrofolate. Dihydrofolate + NADP+ <=> Folate + NADPH + H+ (R02236, EC 1.5.1.3). Catalysed by dihydrofolate reductase: STH3116.

Other genes on the map
STH1920: glycine cleavage system protein P subunit 1 [K00282; EC 1.4.4.2]
STH1919: glycine cleavage system protein P subunit 2 [K00283; EC 1.4.4.2]
STH2163: branched-chain alpha-keto acid dehydrogenase E3 [K00382; EC 1.8.1.4]
STH414: pyruvate dehydrogenase E3 [K00382; EC 1.8.1.4]
STH1921: glycine cleavage system protein H [K02437]

Modules complete in this genome
Tetrahydrofolate biosynthesis, GTP => THF (M00126)
C1-unit interconversion, prokaryotes (M00140)
Glycine cleavage system (M00621)
